Pathway: Biotin metabolism - Lysobacter auxotrophicus
KEGG pathway laux00780
Organism: Lysobacter auxotrophicus (Prokaryotes > Bacteria > other Gammaproteobacteria > Lysobacter)
Derived from the reference map by orthology, which does not show that the pathway is active here.
Class: Metabolism > Metabolism of cofactors and vitamins

Pimeloyl-ACP biosynthesis, BioC-BioH pathway, malonyl-ACP => pimeloyl-ACP (module M00572, complete in this genome)
1) Malonyl-[acyl-carrier protein] => Malonyl-[acp] methyl ester. S-Adenosyl-L-methionine + Malonyl-[acyl-carrier protein] <=> S-Adenosyl-L-homocysteine + Malonyl-[acp] methyl ester (R09543, EC 2.1.1.197). Catalysed by malonyl-CoA O-methyltransferase: bioC (LA521A_01260).
2) Malonyl-[acp] methyl ester => 3-Ketoglutaryl-[acp] methyl ester. Malonyl-[acp] methyl ester + Malonyl-[acyl-carrier protein] <=> 3-Ketoglutaryl-[acp] methyl ester + CO2 + Acyl-carrier protein (R10115, EC 2.3.1.179, 2.3.1.41). Catalysed by 3-oxoacyl-[acyl-carrier-protein] synthase I: LA521A_02800; 3-oxoacyl-[acyl-carrier-protein] synthase II: fabF (LA521A_24400).
3) 3-Ketoglutaryl-[acp] methyl ester => 3-Hydroxyglutaryl-[acp] methyl ester. 3-Ketoglutaryl-[acp] methyl ester + NADPH + H+ <=> 3-Hydroxyglutaryl-[acp] methyl ester + NADP+ (R10116, EC 1.1.1.100). Catalysed by 3-oxoacyl-[acyl-carrier protein] reductase: fabG (LA521A_02760), LA521A_04640, LA521A_22210, fabG (LA521A_24420).
4) 3-Hydroxyglutaryl-[acp] methyl ester => Enoylglutaryl-[acp] methyl ester. 3-Hydroxyglutaryl-[acp] methyl ester <=> Enoylglutaryl-[acp] methyl ester + H2O (R10117, EC 4.2.1.59). Catalysed by 3-hydroxyacyl-[acyl-carrier-protein] dehydratase: fabZ (LA521A_11580).
5) Enoylglutaryl-[acp] methyl ester => Glutaryl-[acp] methyl ester. Enoylglutaryl-[acp] methyl ester + NADPH + H+ <=> Glutaryl-[acp] methyl ester + NADP+ (R10118, EC 1.3.1.10). Catalysed by enoyl-[acyl-carrier protein] reductase I: LA521A_24740.
6) Glutaryl-[acp] methyl ester => 3-Ketopimeloyl-[acp] methyl ester. Glutaryl-[acp] methyl ester + Malonyl-[acyl-carrier protein] <=> 3-Ketopimeloyl-[acp] methyl ester + CO2 + Acyl-carrier protein (R10119, EC 2.3.1.179, 2.3.1.41). Catalysed by 3-oxoacyl-[acyl-carrier-protein] synthase I: LA521A_02800; 3-oxoacyl-[acyl-carrier-protein] synthase II: fabF.
7) 3-Ketopimeloyl-[acp] methyl ester => 3-Hydroxypimeloyl-[acp] methyl ester. 3-Ketopimeloyl-[acp] methyl ester + NADPH + H+ <=> 3-Hydroxypimeloyl-[acp] methyl ester + NADP+ (R10120, EC 1.1.1.100). Catalysed by 3-oxoacyl-[acyl-carrier protein] reductase: fabG, LA521A_04640, LA521A_22210.
8) 3-Hydroxypimeloyl-[acp] methyl ester => Enoylpimeloyl-[acp] methyl ester. 3-Hydroxypimeloyl-[acp] methyl ester <=> Enoylpimeloyl-[acp] methyl ester + H2O (R10121, EC 4.2.1.59). Catalysed by 3-hydroxyacyl-[acyl-carrier-protein] dehydratase: fabZ.
9) Enoylpimeloyl-[acp] methyl ester => Pimeloyl-[acyl-carrier protein] methyl ester. Enoylpimeloyl-[acp] methyl ester + NADPH + H+ <=> Pimeloyl-[acyl-carrier protein] methyl ester + NADP+ (R10122, EC 1.3.1.10). Catalysed by enoyl-[acyl-carrier protein] reductase I: LA521A_24740.
10) Pimeloyl-[acyl-carrier protein] methyl ester => Pimeloyl-[acyl-carrier protein]. Pimeloyl-[acyl-carrier protein] methyl ester + H2O <=> Pimeloyl-[acyl-carrier protein] + Methanol (R09725, EC 3.1.1.85). Catalysed by pimeloyl-[acyl-carrier protein] methyl ester esterase: bioH (LA521A_01250).

Biotin biosynthesis, pimeloyl-ACP/CoA => biotin (module M00123, complete in this genome)
1) Pimeloyl-[acyl-carrier protein] => 8-Amino-7-oxononanoate. Pimeloyl-[acyl-carrier protein] + L-Alanine <=> 8-Amino-7-oxononanoate + Acyl-carrier protein + CO2 (R10124, EC 2.3.1.47). Catalysed by 8-amino-7-oxononanoate synthase: bioF (LA521A_01230).
2) New starting compound: Pimeloyl-CoA => 8-Amino-7-oxononanoate. Pimeloyl-CoA + L-Alanine <=> 8-Amino-7-oxononanoate + CoA + CO2 (R03210, EC 2.3.1.47). Catalysed by 8-amino-7-oxononanoate synthase: bioF.
3) 8-Amino-7-oxononanoate => 7,8-Diaminononanoate. S-Adenosyl-L-methionine + 8-Amino-7-oxononanoate <=> S-Adenosyl-4-methylthio-2-oxobutanoate + 7,8-Diaminononanoate (R03231, EC 2.6.1.62). Catalysed by adenosylmethionine---8-amino-7-oxononanoate aminotransferase: bioA (LA521A_08460).
4) 7,8-Diaminononanoate => Dethiobiotin. ATP + 7,8-Diaminononanoate + CO2 <=> ADP + Orthophosphate + Dethiobiotin (R03182, EC 6.3.3.3). Catalysed by dethiobiotin synthetase: bioD (LA521A_33790).
5) Dethiobiotin => Biotin. Dethiobiotin + Sulfur donor + 2 S-Adenosyl-L-methionine + 2 e- + 2 H+ <=> Biotin + 2 L-Methionine + 2 5'-Deoxyadenosine (R01078, EC 2.8.1.6). Catalysed by biotin synthase: bioB (LA521A_01220).

Further reactions
* 8-Amino-7-(carboxyamino)nonanoate => Dethiobiotin. 8-Amino-7-(carboxyamino)nonanoate + ATP <=> Dethiobiotin + ADP + Orthophosphate (R12934, EC 6.3.3.3). Catalysed by dethiobiotin synthetase: bioD.
* Biotin => Biotinyl-5'-AMP. ATP + Biotin <=> Diphosphate + Biotinyl-5'-AMP (R01074, EC 6.3.4.15). Catalysed by BirA family transcriptional regulator, biotin operon repressor / biotin---[acetyl-CoA-carboxylase] ligase: birA (LA521A_06020).
* Biotinyl-5'-AMP => Holo-[carboxylase]. Biotinyl-5'-AMP + Apo-[carboxylase] <=> AMP + Holo-[carboxylase] (R05145, EC 6.3.4.15). Catalysed by BirA family transcriptional regulator, biotin operon repressor / biotin---[acetyl-CoA-carboxylase] ligase: birA.

Modules complete in this genome
* Biotin biosynthesis, pimeloyl-ACP/CoA => biotin (M00123)
* Pimeloyl-ACP biosynthesis, BioC-BioH pathway, malonyl-ACP => pimeloyl-ACP (M00572)
